L-valine biosynthesis in Senegalimassilia faecalis

Class: Amino-acid biosynthesis. Proteins placed by automatic annotation (unreviewed entries).

Sub-pathway: L-valine from pyruvate
Step 1 of 4: acetolactate synthase (EC 2.2.1.6). Genes: ilvN (ET524_07100, A0A4Q2JYX6), ilvB (ET524_07095, A0A4Q2K1J9)
  2 pyruvate + H(+) = (2S)-2-acetolactate + CO2 [RHEA:25249]
Step 2 of 4: ketol-acid reductoisomerase (NADP(+)) (EC 1.1.1.86); ketol-acid reductoisomerase [NAD(P)(+)] (EC 1.1.1.383). Genes: ilvC (ET524_07105, A0A4Q2K1W3)
  (2R)-2,3-dihydroxy-3-methylbutanoate + NADP(+) = (2S)-2-acetolactate + NADPH + H(+) [RHEA:22068]
  (2R,3R)-2,3-dihydroxy-3-methylpentanoate + NADP(+) = (S)-2-ethyl-2-hydroxy-3-oxobutanoate + NADPH + H(+) [RHEA:13493]
Step 3 of 4: dihydroxy-acid dehydratase (EC 4.2.1.9). Genes: ilvD (ET524_07090, A0A4V1QU03)
  (2R)-2,3-dihydroxy-3-methylbutanoate = 3-methyl-2-oxobutanoate + H2O [RHEA:24809]
  (2R,3R)-2,3-dihydroxy-3-methylpentanoate = (S)-3-methyl-2-oxopentanoate + H2O [RHEA:27694]
Step 4 of 4: branched-chain-amino-acid transaminase (EC 2.6.1.42). Genes: ET524_08805 (A0A4Q2K2M0)
  L-isoleucine + 2-oxoglutarate = (S)-3-methyl-2-oxopentanoate + L-glutamate [RHEA:24801]
  L-leucine + 2-oxoglutarate = 4-methyl-2-oxopentanoate + L-glutamate [RHEA:18321]
  L-valine + 2-oxoglutarate = 3-methyl-2-oxobutanoate + L-glutamate [RHEA:24813]
